thiazole biosynthesis I (facultative anaerobic bacteria) in Chlorella ohadii
Subsystem of Chlorella Ohadii GEM (fayazsoleymani/c_ohadii_GEM), a genome-scale metabolic model of Chlorella ohadii. It holds 3 reactions and 3 genes.

- oxygen + H2O + H+ + L-phenylalanine -> ammonium + CO2 + hydrogen peroxide + phenylacetaldehyde in the cytoplasm. PLP-dependent decarboxylase;phenylacetaldehyde synthase (EC 4.1.1.109), encoded by KAI7846406.1.
- 5-hydroxybenzimidazole + beta-nicotinate D-ribonucleotide -> 5-hydroxybenzimidazole ribotide phosphate + nicotinate + H+ in the cytoplasm. nicotinate-nucleotide--5-hydroxybenzimidazole phosphoribosyltransferase (EC 2.4.2.21), encoded by KAI7843044.1.
- antheraxanthin -> capsanthin in the cytoplasm. capsanthin synthase (EC 5.3.99.8), encoded by KAI7844238.1.